L-valine biosynthesis in Zunongwangia profunda SM-A87

Class: Amino-acid biosynthesis. Proteins placed by automatic annotation (unreviewed entries).

Sub-pathway: L-valine from pyruvate
Step 1 of 4: acetolactate synthase (EC 2.2.1.6). Genes: ZPR_2801 (D5BG08), ZPR_2802 (D5BG09)
  2 pyruvate + H(+) = (2S)-2-acetolactate + CO2 [RHEA:25249]
Step 3 of 4: dihydroxy-acid dehydratase (EC 4.2.1.9). Genes: ilvD (ZPR_2803, D5BG10)
  (2R)-2,3-dihydroxy-3-methylbutanoate = 3-methyl-2-oxobutanoate + H2O [RHEA:24809]
  (2R,3R)-2,3-dihydroxy-3-methylpentanoate = (S)-3-methyl-2-oxopentanoate + H2O [RHEA:27694]
Step 4 of 4: branched-chain-amino-acid transaminase (EC 2.6.1.42). Genes: ZPR_3127 (D5BHP8)
  L-valine + 2-oxoglutarate = 3-methyl-2-oxobutanoate + L-glutamate [RHEA:24813]
  L-isoleucine + 2-oxoglutarate = (S)-3-methyl-2-oxopentanoate + L-glutamate [RHEA:24801]
  L-leucine + 2-oxoglutarate = 4-methyl-2-oxopentanoate + L-glutamate [RHEA:18321]

Not placed at a step:
Other members. Genes: ZPR_2800 (D5BG07)
